Dimethylallyl diphosphate biosynthesis in Ferrimonas sediminum

Class: Isoprenoid biosynthesis. Proteins placed by automatic annotation (unreviewed entries).

Sub-pathway: dimethylallyl diphosphate from (2E)-4-hydroxy-3-methylbutenyl diphosphate
Step 1 of 1: 4-hydroxy-3-methylbut-2-enyl diphosphate reductase (EC 1.17.7.4). Genes: ispH (SAMN04488540_11960, A0A1G8ZBM1)
  dimethylallyl diphosphate + 2 oxidized [2Fe-2S]-[ferredoxin] + H2O = (2E)-4-hydroxy-3-methylbut-2-enyl diphosphate + 2 reduced [2Fe-2S]-[ferredoxin] + 2 H(+) [RHEA:24825]
  isopentenyl diphosphate + 2 oxidized [2Fe-2S]-[ferredoxin] + H2O = (2E)-4-hydroxy-3-methylbut-2-enyl diphosphate + 2 reduced [2Fe-2S]-[ferredoxin] + 2 H(+) [RHEA:24488]
